One subsystem of KBase model GCF_000769655.1, a genome-scale metabolic model of Thermococcus eurythermalis: 4 reactions and 2 genes.
The model file names no subsystems; reactions are grouped by the subsystem or pathway that their identifiers have in BiGG, VMH, KEGG or MetaCyc, so a group may be only a fragment of its pathway.

1. Acylamide aminohydrolase, EC 3.5.1.4
   H2O + Benzamide → NH3 + Benzoate  (cytosol)
   Genes: TEU_RS04385
   KEGG R05590

2. 4-Nitrophenyl phosphate phosphohydrolase, EC 3.1.3.1, 3.1.3.2, 3.1.3.41
   H2O + 4-Nitrophenyl phosphate → Phosphate + PNP  (cytosol)
   Genes: TEU_RS02505
   KEGG R03024

3. Anthranilate,NADPH:oxygen oxidoreductase (1,2-hydroxylating, deaminating, decarboxylating), EC 1.14.12.1
   NADP + CO2 + NH3 + Catechol → NADPH + O2 + 3 H+ + Anthranilate  (cytosol)
   KEGG R00825

4. (S)-2-Hydroxy-2-(4-hydroxyphenyl)acetate:oxygen 1-oxidoreductase, EC 1.1.3.19
   CO2 + H2O2 + p-Hydroxybenzaldehyde → O2 + H+ + (S)-4-Hydroxymandelate  (cytosol)
   KEGG R02673

Genes: TEU_RS04385, TEU_RS02505

Subsystem: Aminobenzoate degradation